AGORA2 Blautia faecis ERR2221099: Pyrimidine catabolism
Organism: Blautia faecis ERR2221099
13 reactions and 7 genes.

reaction | equation | compartment | EC | gene rule | PMID
DCMP Deaminase | dCMP + Water + proton ⇌ dUMP + Ammonium | cytosol | 3.5.4.12 | ERR2221099.contigs.RAST.CDS.2337 | -
5-Nucleotidase (dUMP) | dUMP + Water → Deoxyuridine + hydrogenphosphate | cytosol | 3.1.3.5, 3.1.3.89 | ERR2221099.contigs.RAST.CDS.1220 | -
Dihydropyrimidinase (5, 6-Dihydrouracil) | 5,6-dihydrouracil + Water → N-carbamoyl-beta-alaninate + proton | cytosol | 3.5.2.2 | ERR2221099.contigs.RAST.CDS.1496 | -
Dihydropyrimidinase (Dihydrothymine) | 5,6-dihydrothymine + Water → 3-Ureidoisobutyrate + proton | cytosol | 3.5.2.2 | ERR2221099.contigs.RAST.CDS.1496 | -
DUTP Diphosphatase | dUTP + Water → dUMP + proton + Diphosphate | cytosol | 3.6.1.-, 3.6.1.23, 3.6.1.9 | ERR2221099.contigs.RAST.CDS.1291 | -
5-Nucleotidase (dCMP) | dCMP + Water → Deoxycytidine + hydrogenphosphate | cytosol | 3.1.3.5, 3.1.3.89 | ERR2221099.contigs.RAST.CDS.1220 | -
Deoxycytidine Deaminase | Deoxycytidine + Water + proton → Deoxyuridine + Ammonium | cytosol | 3.5.4.5 | ERR2221099.contigs.RAST.CDS.1830 | -
5-Nucleotidase (CMP) | CMP + Water → Cytidine + hydrogenphosphate | cytosol | 3.1.3.5, 3.1.3.91 | ERR2221099.contigs.RAST.CDS.1220 | -
Cytidine Deaminase | Cytidine + Water + proton → Ammonium + Uridine | cytosol | 3.5.4.5 | ERR2221099.contigs.RAST.CDS.1830 | -
Pyrimidine-Nucleoside Phosphorylase (Uracil) | hydrogenphosphate + Uridine ⇌ alpha-D-Ribose 1-phosphate + uracil | cytosol | 2.4.2.2, 2.4.2.3 | ERR2221099.contigs.RAST.CDS.1828 | -
5-Nucleotidase (dTMP) | dTMP + Water → hydrogenphosphate + Thymidine | cytosol | 3.1.3.35, 3.1.3.5, 3.1.3.89 | ERR2221099.contigs.RAST.CDS.1220 | -
P1,P4-Bis(5-nucleosyl)-tetraphosphate nucleotidohydrolase | Water + P1,P4-Bis(5-uridyl) tetraphosphate; UppppU ⇌ 2 proton + UMP + UTP | cytosol | 3.6.1.17 | ERR2221099.contigs.RAST.CDS.3154 | -
5-Nucleotidase (UMP) | Water + UMP → hydrogenphosphate + Uridine | cytosol | 3.1.3.5 | ERR2221099.contigs.RAST.CDS.1220 | -